# Cell cycle - Caulobacter - Methylocystis sp. MJC1
KEGG pathway memc04112
Organism: Methylocystis sp. MJC1 (Prokaryotes > Bacteria > Alphaproteobacteria > Methylocystis)
Derived from the reference map by orthology, which does not show that the pathway is active here.
Only part of this genome's gene assignments is listed here.
Class: Cellular Processes > Cell growth and death

Interactions and regulation (reference wiring, genes placed by orthology):
Key: -> activation, -| inhibition, => induced expression, =| repressed expression, --- binding, -+- dissociation, ..> indirect effect, -/- lost interaction, ... state change.
OGR47_06205 [pleC]/OGR47_14790 [pleC] -> OGR47_13880 [pleD] (phosphorylation)
OGR47_06205 [pleC]/OGR47_14790 [pleC] --- OGR47_06280 [divJ]
OGR47_06280 [divJ] -> OGR47_13880 [pleD] (phosphorylation)
dnaA => OGR47_10245 [dnaB]
lon -| OGR47_00510 [ccrM]

Genes:
lon (OGR47_17050): (GenBank) endopeptidase La [K01338; EC 3.4.21.53]
clpP (OGR47_10615): (GenBank) ATP-dependent Clp endopeptidase proteolytic subunit ClpP [K01358; EC 3.4.21.92]
dnaA (OGR47_13050): chromosomal replication initiator protein [K02313]
OGR47_10245: replicative DNA helicase [K02314; EC 5.6.2.3]
OGR47_13880: PleD family two-component system response regulator [K02488; EC 2.7.7.65]
murG (OGR47_13190): (GenBank) undecaprenyldiphospho-muramoylpentapeptide beta-N-acetylglucosaminyltransferase [K02563; EC 2.4.1.227]
OGR47_06565: Flp family type IVb pilin [K02651]
ftsZ (OGR47_13155): cell division protein FtsZ [K03531]
clpX (OGR47_17045): ATP-dependent Clp protease ATP-binding subunit ClpX [K03544]
OGR47_13195: putative lipid II flippase FtsW [K03588; EC 2.4.99.28]
ftsA (OGR47_13160): cell division protein FtsA [K03590]
OGR47_06205: ATP-binding protein [K07716; EC 2.7.13.3]
OGR47_14790: HAMP domain-containing histidine kinase [K07716; EC 2.7.13.3]
OGR47_06280: HAMP domain-containing histidine kinase [K11357; EC 2.7.13.3]
OGR47_00510: DNA methyltransferase [K13581; EC 2.1.1.72]
OGR47_07010: ATP-binding protein [K13587; EC 2.7.13.3]
OGR47_08615: GGDEF domain-containing protein [K13590; EC 2.7.7.65]
